Organism: Oryza sativa Japonica Group
Source: MapMan bin assignment (MapMan store resource 541)

Channel-forming component Tim23 (5):
LOC4330283, LOC4331390, LOC4349135, LOC_Os03g47300, LOC_Os04g47900

Channel-forming component Tim17 (5):
- LOC_Os05g07250
- LOC_Os03g30220
- LOC4333113 (mitochondrial import inner membrane translocase subunit TIM17-1)
- LOC_Os03g30230
- LOC4343846 (mitochondrial import inner membrane translocase subunit TIM17-2)

Regulatory channel opening component Tim50 (2):
LOC4339299, LOC4327028

Regulatory sorting component Tim21 (1):
- LOC9272347 (probable mitochondrial import inner membrane translocase subunit TIM21)

Dual-localized regulatory component PRAT3/B14.7 (2):
- LOC4330528 (outer envelope pore protein 16-3, chloroplastic/mitochondrial)
- LOC4346603 (outer envelope pore protein 16-3, chloroplastic/mitochondrial)

Accessory PAM module (8):
LOC9270165, LOC4331379, LOC4342627, LOC4343001, LOC4330888, LOC4334293, LOC4324086, LOC4348915

MapMan bin: Protein translocation > mitochondrion > inner mitochondrion membrane TIM translocation system
Identifier: 23.2.2
Parent bin: Protein translocation > mitochondrion
Child terms with annotated genes: Protein translocation > mitochondrion > inner mitochondrion membrane TIM translocation system > channel-forming component Tim23 (5); Protein translocation > mitochondrion > inner mitochondrion membrane TIM translocation system > channel-forming component Tim17 (5); Protein translocation > mitochondrion > inner mitochondrion membrane TIM translocation system > regulatory channel opening component Tim50 (2); Protein translocation > mitochondrion > inner mitochondrion membrane TIM translocation system > regulatory pre-protein sorting component Tim21 (1); Protein translocation > mitochondrion > inner mitochondrion membrane TIM translocation system > dual-localized regulatory component PRAT3/B14.7 (2); Protein translocation > mitochondrion > inner mitochondrion membrane TIM translocation system > accessory PAM module (8)
